RNA degradation - Thermatribacter velox
KEGG pathway tvx03018
Organism: Thermatribacter velox (Prokaryotes > Bacteria > Atribacterota > Thermatribacter)
Projected from a reference pathway through KEGG orthologs, so not all of it need apply to this organism.
Only part of this genome's gene assignments is listed here.
Class: Genetic Information Processing > Folding, sorting and degradation

Genes
* pnp (QBE54_06710): polyribonucleotide nucleotidyltransferase [K00962; EC 2.7.7.8]
* eno (QBE54_11300): enolase 1/2/3 [K01689; EC 4.2.1.11]
* rho (QBE54_04525): transcription termination factor Rho [K03628]
* dnaK (QBE54_05205): molecular chaperone DnaK [K04043]
* groL (QBE54_06480): chaperonin GroEL [K04077; EC 5.6.1.7]
* groL (QBE54_09445): chaperonin GroEL [K04077; EC 5.6.1.7]
* rny (QBE54_06750): ribonucrease Y [K18682; EC 3.1.-.-]
